heme b biosynthesis V (aerobic) in Pelvetia canaliculata
Subsystem of phaeogem Pelvetia canaliculata, a genome-scale metabolic model of Pelvetia canaliculata. It holds 4 reactions and 9 genes.

- protoheme + 2 H+ ⇌ protoporphyrin IX + Fe2+ in the cytosol. Protoporphyrin ferro-lyase, encoded by (P_canaliculata_contig18173_9214_1) or (P_canaliculata_contig131767_4111_1) or (P_canaliculata_contig29_13188_1 and P_canaliculata_contig131767_4111_1) or (P_canaliculata_contig29_13188_1) or (P_canaliculata_contig151719_6517_1).
- uroporphyrinogen-III + 4 H+ → coproporphyrinogen III + 4 CO2 in the cytosol. Uroporphyrinogen-III carboxy-lyase, encoded by (P_canaliculata_contig57_18751_1) or (P_canaliculata_contig10386_531_1).
- coproporphyrinogen III + dioxygen + 2 H+ → protoporphyrinogen IX + 2 CO2 + 2 H2O in the cytosol. Coproporphyrinogen:oxygen oxidoreductase(decarboxylating), encoded by P_canaliculata_contig108_1050_1 and P_canaliculata_contig6003_19273_1.
- 3 a ubiquinone + protoporphyrinogen IX → 3 a ubiquinol + protoporphyrin IX in the cytosol. RXN-21483, encoded by P_canaliculata_contig152861_6647_1.